# Valine, leucine and isoleucine biosynthesis - Mirounga angustirostris (Northern elephant seal)
KEGG pathway mano00290
Organism: Mirounga angustirostris (Northern elephant seal) (Eukaryotes > Animals > Mammals > Carnivora)
Projected from a reference pathway through KEGG orthologs, so not all of it need apply to this organism.
Only part of this genome's gene assignments is listed here.
Class: Metabolism > Amino acid metabolism

## Reactions
3-Methyl-2-oxobutanoic acid => L-Valine. L-Valine + 2-Oxoglutarate <=> 3-Methyl-2-oxobutanoic acid + L-Glutamate (R01214, EC 2.6.1.42). Catalysed by branched-chain amino acid aminotransferase: BCAT1 (123843900), BCAT2 (123855836).
(S)-3-Methyl-2-oxopentanoic acid => L-Isoleucine. L-Isoleucine + 2-Oxoglutarate <=> (S)-3-Methyl-2-oxopentanoic acid + L-Glutamate (R02199, EC 2.6.1.42). Catalysed by branched-chain amino acid aminotransferase: BCAT1, BCAT2.
L-Threonine => 2-Oxobutanoate. L-Threonine <=> 2-Oxobutanoate + Ammonia (R00996, EC 4.3.1.19). Catalysed by L-serine/L-threonine ammonia-lyase: SDSL (123853044), SDS (123853045).
L-Leucine <=> 4-Methyl-2-oxopentanoate. L-Leucine + 2-Oxoglutarate <=> 4-Methyl-2-oxopentanoate + L-Glutamate (R01090, EC 2.6.1.42). Catalysed by branched-chain amino acid aminotransferase: BCAT1, BCAT2.
